# Riboflavin metabolism - Corynebacterium sphenisci
KEGG pathway csph00740
Organism: Corynebacterium sphenisci (Prokaryotes > Bacteria > Actinomycetota > Corynebacterium)
Genes are placed on KEGG's reference pathway by orthology. The organism may not use every step.
Class: Metabolism > Metabolism of cofactors and vitamins

Reactions
- 2,5-Diamino-6-(5-phospho-D-ribosylamino)pyrimidin-4(3H)-one => 5-Amino-6-(5'-phosphoribosylamino)uracil. 2,5-Diamino-6-(5-phospho-D-ribosylamino)pyrimidin-4(3H)-one + H2O <=> 5-Amino-6-(5'-phosphoribosylamino)uracil + Ammonia (R03459, EC 3.5.4.26). Catalysed by diaminohydroxyphosphoribosylaminopyrimidine deaminase / 5-amino-6-(5-phosphoribosylamino)uracil reductase: CSPHI_06325.
- 5-Amino-6-(5'-phosphoribosylamino)uracil => 5-Amino-6-(5'-phospho-D-ribitylamino)uracil. 5-Amino-6-(5'-phospho-D-ribitylamino)uracil + NADP+ <=> 5-Amino-6-(5'-phosphoribosylamino)uracil + NADPH + H+ (R03458, EC 1.1.1.193). Catalysed by diaminohydroxyphosphoribosylaminopyrimidine deaminase / 5-amino-6-(5-phosphoribosylamino)uracil reductase: CSPHI_06325.
- 5-Amino-6-(1-D-ribitylamino)uracil + L-3,4-Dihydroxybutan-2-one 4-phosphate => 6,7-Dimethyl-8-(D-ribityl)lumazine. 5-Amino-6-(1-D-ribitylamino)uracil + L-3,4-Dihydroxybutan-2-one 4-phosphate <=> 6,7-Dimethyl-8-(D-ribityl)lumazine + 2 H2O + Orthophosphate (R04457, EC 2.5.1.78). Catalysed by 6,7-dimethyl-8-ribityllumazine synthase: CSPHI_06340.
- 6,7-Dimethyl-8-(D-ribityl)lumazine => Riboflavin. 2 6,7-Dimethyl-8-(D-ribityl)lumazine <=> Riboflavin + 5-Amino-6-(1-D-ribitylamino)uracil (R00066, EC 2.5.1.9). Catalysed by riboflavin synthase: CSPHI_06330.
- Riboflavin => FMN. ATP + Riboflavin <=> ADP + FMN (R00549, EC 2.7.1.26). Catalysed by riboflavin kinase / FMN adenylyltransferase: CSPHI_05495.
- FMN => FAD. ATP + FMN <=> Diphosphate + FAD (R00161, EC 2.7.7.2). Catalysed by riboflavin kinase / FMN adenylyltransferase: CSPHI_05495.
- Reduced FMN => Dimethylbenzimidazole. Reduced FMN + Oxygen <=> Dimethylbenzimidazole + D-Erythrose 4-phosphate + H2O (R09083, EC 1.13.11.79). Catalysed by 5,6-dimethylbenzimidazole synthase: CSPHI_10175.

Compounds on the reference map, across all species
FAD; GTP; FMN; D-Ribulose 5-phosphate; Dimethylallyl diphosphate; Riboflavin; Ribitol; Reduced riboflavin; 5-Amino-6-(5'-phosphoribosylamino)uracil; 2,5-Diamino-6-(5-phospho-D-ribosylamino)pyrimidin-4(3H)-one; FADH2; Prenol; Lumichrome; Reduced FMN; Dimethylbenzimidazole; 6,7-Dimethyl-8-(D-ribityl)lumazine; 5-Amino-6-(5'-phospho-D-ribitylamino)uracil; 5-Amino-6-(1-D-ribitylamino)uracil; 7-Hydroxy-6-methyl-8-ribityllumazine; L-3,4-Dihydroxybutan-2-one 4-phosphate; 2-Amino-5-formylamino-6-(5-phospho-D-ribosylamino)pyrimidin-4(3H)-one; 2,5-Diamino-6-(5-phospho-D-ribitylamino)pyrimidin-4(3H)-one; Dimethylallyl phosphate; Prenylated FMNH2

Related pathways
- Pentose phosphate pathway; Pentose and glucuronate interconversions; Purine metabolism; Porphyrin metabolism; Terpenoid backbone biosynthesis
